Organism: Panstrongylus megistus. Proteins placed by automatic annotation (unreviewed entries).

Member: diacylglycerol O-acyltransferase (EC 2.3.1.20); retinol O-fatty-acyltransferase (EC 2.3.1.76). Genes: A0A069DUG9
  2-(9Z-octadecenoyl)-glycerol + (9Z)-octadecenoyl-CoA = 1,2-di-(9Z-octadecenoyl)-sn-glycerol + CoA [RHEA:37911]
  1-(9Z-octadecenoyl)-glycerol + (9Z)-octadecenoyl-CoA = 1,2-di-(9Z-octadecenoyl)-glycerol + CoA [RHEA:37915]
  an acyl-CoA + a 1,2-diacyl-sn-glycerol = a triacyl-sn-glycerol + CoA [RHEA:10868]
  all-trans-retinol + hexadecanoyl-CoA = all-trans-retinyl hexadecanoate + CoA [RHEA:38175]
  1,2-di-(9Z-octadecenoyl)-sn-glycerol + (9Z)-octadecenoyl-CoA = 1,2,3-tri-(9Z-octadecenoyl)-glycerol + CoA [RHEA:38219]
  1,2-di-(9Z-octadecenoyl)-sn-glycerol + hexadecanoyl-CoA = 1,2-di-(9Z)-octadecenoyl-3-hexadecanoyl-sn-glycerol + CoA [RHEA:38163]
  2,3-di-(9Z)-octadecenoyl-sn-glycerol + (9Z)-octadecenoyl-CoA = 1,2,3-tri-(9Z-octadecenoyl)-glycerol + CoA [RHEA:38439]
  1-O-(9Z-octadecyl)-3-(9Z-octadecenoyl)-glycerol + (9Z)-octadecenoyl-CoA = 1-O-(9Z-octadecenyl)-2,3-di-(9Z-octadecenoyl)glycerol + CoA [RHEA:55344]
  2-(9Z-octadecenoyl)-glycerol + hexadecanoyl-CoA = 1-hexadecanoyl-2-(9Z-octadecenoyl)-sn-glycerol + CoA [RHEA:38071]
  all-trans-retinol + an acyl-CoA = an all-trans-retinyl ester + CoA [RHEA:11488]
  1,3-di-(9Z-octadecenoyl)-glycerol + (9Z)-octadecenoyl-CoA = 1,2,3-tri-(9Z-octadecenoyl)-glycerol + CoA [RHEA:38435]
  hexadecane-1,2-diol + hexadecanoyl-CoA = 2-hydroxyhexadecyl hexadecanoate + CoA [RHEA:38171]
  hexadecane-1,2-diol + 2 hexadecanoyl-CoA = 1,2-O,O-dihexadecanoyl-1,2-hexadecanediol + 2 CoA [RHEA:38211]
  hexadecan-1-ol + hexadecanoyl-CoA = hexadecyl hexadecanoate + CoA [RHEA:38167]
  13-cis-retinol + hexadecanoyl-CoA = 13-cis-retinyl hexadecanoate + CoA [RHEA:55296]
  1,2-di-(9Z-octadecenoyl)-glycerol + (9Z)-octadecenoate + H(+) = 1,2,3-tri-(9Z-octadecenoyl)-glycerol + H2O [RHEA:38379]
  1-O-(9Z-octadecenyl)-glycerol + (9Z)-octadecenoyl-CoA = 1-O-(9Z-octadecyl)-3-(9Z-octadecenoyl)-glycerol + CoA [RHEA:55340]
  1-octadecanoyl-2-(5Z,8Z,11Z,14Z-eicosatetraenoyl)-sn-glycerol + (9Z)-octadecenoyl-CoA = 1-octadecanoyl-2-(5Z,8Z,11Z,14Z)-eicosatetraenoyl-3-(9Z)-octadecenoyl-sn-glycerol + CoA [RHEA:38307]

Pathway: glycerolipid metabolism (lipid metabolism) in Panstrongylus megistus.
